KBase model GCF_000019365.1: D-Alanine metabolism
Organism: Methylobacterium sp. 4-46
3 reactions and 2 genes.
The model file names no subsystems; reactions are grouped by the subsystem or pathway that their identifiers have in BiGG, VMH, KEGG or MetaCyc, so a group may be only a fragment of its pathway.

- L-Alanine ⇌ D-Alanine in the cytosol. alanine racemase (EC 5.1.1.1), encoded by M446_RS12405.
- 2-Oxoglutarate + D-Alanine ⇌ Pyruvate + D-Glutamate in the cytosol. D-Alanine:2-oxoglutarate aminotransferase (EC 2.6.1.21), encoded by M446_RS33150.
- ATP + 2 D-Alanine → ADP + Phosphate + H+ + Ala-Ala in the cytosol. D-AlanineD-Alanine ligase (ADP-forming) (EC 6.3.2.4), no gene assigned.